A KEGG organism pathway
Organism: Anabaena sp. WA102 (Prokaryotes > Bacteria > Cyanobacteriota > Anabaena)
The steps and any description are KEGG's general ones. This genome's genes are matched to them by orthology.

Reaction sequence 1 (genes listed for only part of it)
(1) Formaldehyde => Glycerone. Reaction R01440. No gene is listed for this step.
(2) Glycerone => Glycerone phosphate. Reaction R01011. No gene is listed for this step.
(3) Glycerone phosphate <=> D-Fructose 1,6-bisphosphate. D-Fructose 1,6-bisphosphate <=> Glycerone phosphate + D-Glyceraldehyde 3-phosphate (R01068, EC 4.1.2.13). Catalysed by fructose-bisphosphate aldolase, class II: AA650_22870.
(4) D-Fructose 1,6-bisphosphate => D-Fructose 6-phosphate. D-Fructose 1,6-bisphosphate + H2O <=> D-Fructose 6-phosphate + Orthophosphate (R00762, EC 3.1.3.11). Catalysed by fructose-1,6-bisphosphatase I: AA650_05485; fructose-1,6-bisphosphatase II / sedoheptulose-1,7-bisphosphatase: AA650_17390.

Further reactions
Glycine => L-Serine. 5,10-Methylenetetrahydrofolate + Glycine + H2O <=> Tetrahydrofolate + L-Serine (R00945, EC 2.1.2.1). Catalysed by glycine hydroxymethyltransferase: glyA (AA650_21875).
L-Serine => Hydroxypyruvate. L-Serine + Glyoxylate <=> Hydroxypyruvate + Glycine (R00588, EC 2.6.1.45). Catalysed by alanine-glyoxylate transaminase / serine-glyoxylate transaminase / serine-pyruvate transaminase: AA650_13945.
2-Phospho-D-glycerate <=> Phosphoenolpyruvate. 2-Phospho-D-glycerate <=> Phosphoenolpyruvate + H2O (R00658, EC 4.2.1.11). Catalysed by enolase 1/2/3: eno (AA650_11170).
Phosphoenolpyruvate => Oxaloacetate. Orthophosphate + Oxaloacetate <=> H2O + Phosphoenolpyruvate + CO2 (R00345, EC 4.1.1.31). Catalysed by phosphoenolpyruvate carboxylase: AA650_17350.
Acetate <=> Acetyl phosphate. ATP + Acetate <=> ADP + Acetyl phosphate (R00315, EC 2.7.2.1). Catalysed by acetate kinase: AA650_13315.
Acetate <=> Acetyl-CoA. ATP + Acetate + CoA <=> AMP + Diphosphate + Acetyl-CoA (R00235, EC 6.2.1.1). Catalysed by acetyl-CoA synthetase: AA650_04030.
5-Amino-6-(1-D-ribitylamino)uracil => 5-Amino-5-(4-hydroxybenzyl)-6-(D-ribitylimino)-5,6-dihydrouracil. 5-Amino-6-(1-D-ribitylamino)uracil + L-Tyrosine + S-Adenosyl-L-methionine <=> 5-Amino-5-(4-hydroxybenzyl)-6-(D-ribitylimino)-5,6-dihydrouracil + Iminoglycine + L-Methionine + 5'-Deoxyadenosine (R12161, EC 2.5.1.147). Catalysed by 5-amino-6-(D-ribitylamino)uracil---L-tyrosine 4-hydroxyphenyl transferase: AA650_07120.
5-Amino-5-(4-hydroxybenzyl)-6-(D-ribitylimino)-5,6-dihydrouracil => 7,8-Didemethyl-8-hydroxy-5-deazariboflavin. 5-Amino-5-(4-hydroxybenzyl)-6-(D-ribitylimino)-5,6-dihydrouracil + S-Adenosyl-L-methionine <=> 7,8-Didemethyl-8-hydroxy-5-deazariboflavin + Ammonia + L-Methionine + 5'-Deoxyadenosine (R12162, EC 4.3.1.32). Catalysed by 7,8-didemethyl-8-hydroxy-5-deazariboflavin synthase: AA650_22170.
(2R)-O-Phospho-3-sulfolactate => (2R)-3-Sulfolactate. (2R)-O-Phospho-3-sulfolactate + H2O <=> (2R)-3-Sulfolactate + Orthophosphate (R05789, EC 3.1.3.71). Catalysed by 2-phosphosulfolactate phosphatase: AA650_23790.
D-Fructose 6-phosphate => D-Fructose 1,6-bisphosphate. ATP + D-Fructose 6-phosphate <=> ADP + D-Fructose 1,6-bisphosphate (R00756, EC 2.7.1.11). Catalysed by ATP-dependent phosphofructokinase / diphosphate-dependent phosphofructokinase: AA650_01575.
3-Phospho-D-glycerate => 3-Phosphonooxypyruvate. 3-Phospho-D-glycerate + NAD+ <=> 3-Phosphonooxypyruvate + NADH + H+ (R01513, EC 1.1.1.95). Catalysed by D-3-phosphoglycerate dehydrogenase / 2-oxoglutarate reductase: AA650_18105.
L-Serine => 5,10-Methylenetetrahydromethanopterin. L-Serine + 5,6,7,8-Tetrahydromethanopterin <=> 5,10-Methylenetetrahydromethanopterin + Glycine + H2O (R09099, EC 2.1.2.1). Catalysed by glycine hydroxymethyltransferase: glyA.
2-Phospho-D-glycerate <=> 3-Phospho-D-glycerate (R01518, EC 5.4.2.12). Catalysed by 2,3-bisphosphoglycerate-independent phosphoglycerate mutase: AA650_00875.
Formate => CO2. Formate + NAD+ <=> H+ + CO2 + NADH (R00519, EC 1.17.1.9). Catalysed by formate dehydrogenase major subunit: AA650_04830.
Pyruvate => Phosphoenolpyruvate. ATP + Pyruvate + H2O <=> AMP + Phosphoenolpyruvate + Orthophosphate (R00199, EC 2.7.9.2). Catalysed by pyruvate, water dikinase: AA650_01030, AA650_14990, AA650_17520.
S-(Hydroxymethyl)glutathione => S-Formylglutathione. S-(Hydroxymethyl)glutathione + NAD+ <=> S-Formylglutathione + NADH + H+ (R06983, EC 1.1.1.284). Catalysed by S-(hydroxymethyl)glutathione dehydrogenase / alcohol dehydrogenase: AA650_01910.

Compounds on the reference map, across all species
CO2; Pyruvate; Acetyl-CoA; Acetate; Oxaloacetate; Glycine; Glyoxylate; Formate; L-Serine; Formaldehyde; Phosphoenolpyruvate; L-Tyrosine; D-Fructose 6-phosphate; Tetrahydrofolate; Glycerone phosphate; D-Glyceraldehyde 3-phosphate; Methanol; 5,10-Methylenetetrahydrofolate; (S)-Malate; Hydroxypyruvate; Glycerone; 3-Phospho-D-glycerate; D-Ribulose 5-phosphate; Methylamine; Acetyl phosphate; D-Xylulose 5-phosphate; CO; D-Glycerate; 2-Oxoadipate; D-Fructose 1,6-bisphosphate; Tyramine; Dimethylamine; Trimethylamine; Sulfoacetaldehyde; 2-Phospho-D-glycerate; Methanofuran; Coenzyme F420; Formylmethanofuran; O-Phospho-L-serine; S-Formylglutathione; N-Methyl-L-glutamate; Reduced coenzyme F420; Trimethylamine N-oxide; 5,6,7,8-Tetrahydromethanopterin; 5-Formyl-5,6,7,8-tetrahydromethanopterin; Methane; 3-Phosphonooxypyruvate; Coenzyme M; 2-(Methylthio)ethanesulfonate; 5,10-Methenyltetrahydromethanopterin; L-Malyl-CoA; 5,10-Methylenetetrahydromethanopterin; 5-Methyl-5,6,7,8-tetrahydromethanopterin; Coenzyme B; 5-Amino-6-(1-D-ribitylamino)uracil; Coenzyme M 7-mercaptoheptanoylthreonine-phosphate heterodisulfide; 3-Sulfopyruvate; D-arabino-Hex-3-ulose 6-phosphate; (2R)-O-Phospho-3-sulfolactate; (2R)-3-Sulfolactate; S-(Hydroxymethyl)glutathione; (R)-(Homo)2-citrate; 2-Oxopimelate; 2-Oxosuberate; 7-Oxoheptanoic acid; 7-Mercaptoheptanoic acid; 7-Mercaptoheptanoylthreonine; (-)-threo-Iso(homo)2-citrate; (R)-(Homo)3-citrate; (-)-threo-Iso(homo)3-citrate; 5-Methyl-H4SPT; Tetrahydrosarcinapterin; Coenzyme F420-3; Coenzyme F420-1; Coenzyme F420-0; 7,8-Didemethyl-8-hydroxy-5-deazariboflavin; (2S)-Lactyl-2-diphospho-5'-guanosine; (2S)-2-Phospholactate; cis-(Homo)2-aconitate; cis-(Homo)3-aconitate; gamma-Glutamyltyramine; (5-Formylfuran-3-yl)methyl phosphate; [5-(Aminomethyl)furan-3-yl]methyl phosphate; [5-(Aminomethyl)furan-3-yl]methyl diphosphate; (4-{4-[2-(gamma-L-Glutamylamino)ethyl]phenoxymethyl}furan-2-yl)methanamine; 5-Amino-5-(4-hydroxybenzyl)-6-(D-ribitylimino)-5,6-dihydrouracil; Dehydro coenzyme F420-0; Enolpyruvoyl-2-diphospho-5'-guanosine

Name of this pathway: Methane metabolism - Anabaena sp. WA102
KEGG pathway awa00680
Class: Metabolism > Energy metabolism

Methane is metabolized principally by methanotrophs and methanogens in the global carbon cycle. Methanotrophs consume methane as the only source of carbon, while methanogens produce methane as a metabolic byproduct. Methylotrophs, which are microorganisms that can obtain energy for growth by oxidizing one-carbon compounds, such as methanol and methane, are situated between methanotrophs and methanogens. Methanogens can obtain energy for growth by converting a limited number of substrates to methane under anaerobic conditions. Three types of methanogenic pathways are known: CO2 to methane, methanol to methane, and acetate to methane. Methanogens use 2-mercaptoethanesulfonate (CoM; coenzyme M) as the terminal methyl carrier in methanogenesis and have four enzymes for CoM biosynthesis. Coenzyme B-Coenzyme M heterodisulfide reductase (Hdr), requiring for the final reaction steps of methanogenic pathway, is divided into two types: cytoplasmic HdrABC in most methanogens and membrane-bound HdrED in Methanosarcina species. In methanotrophs and methyltrophs methane is oxidized to form formaldehyde, which is at the diverging point for further oxidation to CO2 for energy source and assimilation for biosynthesis. There are three pathways that convert formaldehyde to C2 or C3 compounds: serine pathway, ribulose monophosphate pathway, and xylulose monophosphate pathway. The first two pathways are found in prokaryotes and the third is found in yeast. As a special case of methylotrophs, various amines can be used as carbon sources in trimethylamine metabolism.

Related pathways
Glycolysis / Gluconeogenesis; Pentose phosphate pathway; Glycine, serine and threonine metabolism; Lysine biosynthesis; Glyoxylate and dicarboxylate metabolism; Other carbon fixation pathways; Riboflavin metabolism; Folate biosynthesis; Nitrogen metabolism; Sulfur metabolism
